Organism: Bradyrhizobium manausense. Proteins placed by automatic annotation (unreviewed entries).

Sub-pathway: (R)-lactate from methylglyoxal
Step 2 of 2: hydroxyacylglutathione hydrolase (EC 3.1.2.6). Genes: gloB (AOQ71_14815, A0A0R3DU29)
  an S-(2-hydroxyacyl)glutathione + H2O = a 2-hydroxy carboxylate + glutathione + H(+) [RHEA:21864]

Pathway: methylglyoxal degradation (secondary metabolite metabolism) in Bradyrhizobium manausense.
